A KEGG organism pathway
Organism: Thiohalobacter thiocyanaticus (Prokaryotes > Bacteria > other Gammaproteobacteria > Thiohalobacter)
Genes are placed on KEGG's reference pathway by orthology. The organism may not use every step.

[Reactions]
Acetyl-CoA => Acetoacetyl-CoA. 2 Acetyl-CoA <=> CoA + Acetoacetyl-CoA (R00238, EC 2.3.1.9). Catalysed by acetyl-CoA C-acetyltransferase: FOKN1_1855.
D-Ribulose 1,5-bisphosphate => 2-Phosphoglycolate + 3-Phospho-D-glycerate. D-Ribulose 1,5-bisphosphate + Oxygen <=> 3-Phospho-D-glycerate + 2-Phosphoglycolate (R03140, EC 4.1.1.39). Catalysed by ribulose-bisphosphate carboxylase large chain: FOKN1_0494, FOKN1_0708; ribulose-bisphosphate carboxylase small chain: FOKN1_0495, FOKN1_0677, FOKN1_0709.
2-Phosphoglycolate => Glycolate. 2-Phosphoglycolate + H2O <=> Glycolate + Orthophosphate (R01334, EC 3.1.3.18). Catalysed by phosphoglycolate phosphatase: FOKN1_2939, FOKN1_1824.
Glycolate + Oxygen <=> Glyoxylate + Hydrogen peroxide (R00475, EC 1.1.3.15). Catalysed by glycolate dehydrogenase FAD-linked subunit: FOKN1_1778; glycolate dehydrogenase FAD-binding subunit: FOKN1_1777; glycolate dehydrogenase iron-sulfur subunit: FOKN1_1776.
Glyoxylate + L-Glutamate => 2-Oxoglutarate + Glycine. Glycine + 2-Oxoglutarate <=> Glyoxylate + L-Glutamate (R00372, EC 2.6.1.44). Catalysed by alanine-glyoxylate transaminase / serine-glyoxylate transaminase / serine-pyruvate transaminase: FOKN1_1598.
Glyoxylate => Glycine. L-Alanine + Glyoxylate <=> Pyruvate + Glycine (R00369, EC 2.6.1.44). Catalysed by alanine-glyoxylate transaminase / serine-glyoxylate transaminase / serine-pyruvate transaminase: FOKN1_1598.
Glycine => L-Serine. 5,10-Methylenetetrahydrofolate + Glycine + H2O <=> Tetrahydrofolate + L-Serine (R00945, EC 2.1.2.1). Catalysed by glycine hydroxymethyltransferase: FOKN1_1181.
L-Serine + Glyoxylate <=> Hydroxypyruvate + Glycine (R00588, EC 2.6.1.45). Catalysed by alanine-glyoxylate transaminase / serine-glyoxylate transaminase / serine-pyruvate transaminase: FOKN1_1598.
Hydroxypyruvate => D-Glycerate. D-Glycerate + NAD+ <=> Hydroxypyruvate + NADH + H+ (R01388, EC 1.1.1.29). Catalysed by glycerate dehydrogenase: FOKN1_0838.
Glycine => Ammonia. Glycine + Tetrahydrofolate + NAD+ <=> 5,10-Methylenetetrahydrofolate + Ammonia + CO2 + NADH + H+ (R01221, EC 1.4.1.27). Catalysed by glycine cleavage system P protein (glycine dehydrogenase) subunit 1: FOKN1_2905; glycine cleavage system P protein (glycine dehydrogenase) subunit 2: FOKN1_2903; dihydrolipoyl dehydrogenase: FOKN1_2561, FOKN1_3046, FOKN1_1880; glycine cleavage system T protein (aminomethyltransferase): FOKN1_2907; glycine cleavage system H protein: FOKN1_2906.
Acetyl-CoA + Oxaloacetate <=> Citrate. Citrate + CoA <=> Acetyl-CoA + H2O + Oxaloacetate (R00351, EC 2.3.3.1). Catalysed by citrate synthase: FOKN1_1843, FOKN1_2755.
Citrate <=> cis-Aconitate. Citrate <=> cis-Aconitate + H2O (R01325, EC 4.2.1.3). Catalysed by aconitate hydratase: FOKN1_1996.
cis-Aconitate <=> Isocitrate. Isocitrate <=> cis-Aconitate + H2O (R01900, EC 4.2.1.3). Catalysed by aconitate hydratase: FOKN1_1996.
Glycolate => Glyoxylate. Glycolate + Acceptor <=> Glyoxylate + Reduced acceptor (R00476, EC 1.1.99.14). Catalysed by glycolate dehydrogenase FAD-linked subunit: FOKN1_1778; glycolate dehydrogenase FAD-binding subunit: FOKN1_1777; glycolate dehydrogenase iron-sulfur subunit: FOKN1_1776.
Glycolate <=> Glyoxylate. Glycolate + NAD+ <=> Glyoxylate + NADH + H+ (R00717, EC 1.1.1.29). Catalysed by glycerate dehydrogenase: FOKN1_0838.
L-Glutamate => L-Glutamine. ATP + L-Glutamate + Ammonia <=> ADP + Orthophosphate + L-Glutamine (R00253, EC 6.3.1.2). Catalysed by glutamine synthetase: FOKN1_0182.
L-Glutamine + 2-Oxoglutarate => L-Glutamate. 2 L-Glutamate + 2 Oxidized ferredoxin <=> L-Glutamine + 2-Oxoglutarate + 2 Reduced ferredoxin + 2 H+ (R00021, EC 1.4.7.1). Catalysed by glutamate synthase (ferredoxin): FOKN1_0078.
D-Glycerate => 2-Phospho-D-glycerate. D-Glycerate + ATP <=> 2-Phospho-D-glycerate + ADP (R08572, EC 2.7.1.165). Catalysed by glycerate 2-kinase: FOKN1_1567.
Acetate => Acetyl-CoA. ATP + Acetate + CoA <=> AMP + Diphosphate + Acetyl-CoA (R00235, EC 6.2.1.1). Catalysed by acetyl-CoA synthetase: FOKN1_1758.

This pathway is Glyoxylate and dicarboxylate metabolism - Thiohalobacter thiocyanaticus.
KEGG pathway ttc00630
Class: Metabolism > Carbohydrate metabolism

[Modules complete in this genome]
Glycine cleavage system (M00621)
